Nucleotide Salvage Pathway in Vagococcus teuberi DSM 21459
Subsystem of EMBL GEMs Vagococcus teuberi DSM 21459, a genome-scale metabolic model of Vagococcus teuberi DSM 21459. It holds 76 reactions and 36 genes.
The model file names no subsystems; reactions are grouped by the subsystem or pathway that their identifiers have in BiGG, VMH, KEGG or MetaCyc, so a group may be only a fragment of its pathway.

1. 2',3'-cyclic-nucleotide phosphodiesterase (UMP) (periplasm), EC 3.1.4.16
   2',3'-Cyclic UMP + H2O => 3'-UMP + H+  (periplasm)
   Genes: WP_071456840.1

2. 3'-nucleotidase (UMP) (periplasm), EC 3.1.3.6
   3'-UMP + H2O => Phosphate + Uridine  (periplasm)
   Genes: WP_071456840.1

3. 2',3'-cyclic-nucleotide phosphodiesterase (CMP) (periplasm), EC 3.1.4.16
   2',3'-Cyclic CMP + H2O => 3'-cmp + H+  (periplasm)
   Genes: WP_071456840.1

4. 3'-nucleotidase (CMP) (periplasm), EC 3.1.3.6
   3'-cmp + H2O => Cytidine + Phosphate  (periplasm)
   Genes: WP_071456840.1

5. 2',3'-cyclic-nucleotide phosphodiesterase (AMP) (periplasm), EC 3.1.4.16
   2',3'-Cyclic AMP + H2O => 3'-AMP + H+  (periplasm)
   Genes: WP_071456840.1

6. 3'-nucleotidase (AMP) (periplasm), EC 3.1.3.6
   3'-AMP + H2O => Adenosine + Phosphate  (periplasm)
   Genes: WP_071456840.1

7. 2',3'-cyclic-nucleotide phosphodiesterase (GMP) (periplasm), EC 3.1.4.16
   2',3'-Cyclic GMP + H2O => 3'-GMP + H+  (periplasm)
   Genes: WP_071456840.1

8. 3'-nucleotidase (GMP) (periplasm), EC 3.1.3.6
   3'-GMP + H2O => Guanosine + Phosphate  (periplasm)
   Genes: WP_071456840.1

9. Adenylate kinase, EC 2.7.4.3
   AMP + ATP <=> 2 ADP  (cytosol)
   Genes: WP_071457746.1

10. ATP amine hydrolysis (spontaneous), EC 3.5.4.18
   ATP + H+ + H2O => ITP + Ammonium  (cytosol)
   Genes: none (spontaneous)

11. Nucleoside-triphosphatase (ITP), EC 3.6.1.5
   H2O + ITP => H+ + IDP + Phosphate  (cytosol)
   Genes: WP_071456050.1

12. Nucleoside triphosphate pyrophosphorylase (itp), EC 3.6.1.8
   H2O + ITP => H+ + IMP + Diphosphate  (cytosol)
   Genes: WP_071456661.1 or WP_071457027.1

13. 5'-nucleotidase (IMP), EC 3.1.3.5
   H2O + IMP => Inosine + Phosphate  (cytosol)
   Genes: WP_071457202.1

14. Purine-nucleoside phosphorylase (Inosine), EC 2.4.2.15
   Inosine + Phosphate <=> Hypoxanthine + Alpha-D-Ribose 1-phosphate  (cytosol)
   Genes: WP_071455960.1 or WP_071455961.1

15. Hypoxanthine phosphoribosyltransferase (Hypoxanthine), EC 2.4.2.8
   Hypoxanthine + 5-Phospho-alpha-D-ribose 1-diphosphate => IMP + Diphosphate  (cytosol)
   Genes: WP_071456009.1

16. Purine-nucleoside phosphorylase (Deoxyinosine), EC 2.4.2.4
   Deoxyinosine + Phosphate <=> 2-Deoxy-D-ribose 1-phosphate + Hypoxanthine  (cytosol)
   Genes: WP_071455960.1 or WP_071455961.1

17. Deoxyuridine phosphorylase, EC 2.4.2.4
   Deoxyuridine + Phosphate <=> 2-Deoxy-D-ribose 1-phosphate + Uracil  (cytosol)
   Genes: WP_071455953.1 or WP_071455960.1

18. Purine-nucleoside phosphorylase (Deoxyadenosine), EC 2.4.2.1
   Deoxyadenosine + Phosphate <=> 2-Deoxy-D-ribose 1-phosphate + Adenine  (cytosol)
   Genes: WP_071455960.1 or WP_071455961.1

19. Purine-nucleoside phosphorylase (Deoxyguanosine), EC 2.4.2.4
   Deoxyguanosine + Phosphate <=> 2-Deoxy-D-ribose 1-phosphate + Guanine  (cytosol)
   Genes: WP_071455960.1 or WP_071455961.1

20. Thymidine phosphorylase, EC 2.4.2.4
   Phosphate + Thymidine <=> 2-Deoxy-D-ribose 1-phosphate + Thymine  (cytosol)
   Genes: WP_071455953.1

21. Guanine phosphoribosyltransferase, EC 2.4.2.8
   Guanine + 5-Phospho-alpha-D-ribose 1-diphosphate => GMP + Diphosphate  (cytosol)
   Genes: WP_071456009.1 or WP_071456292.1 or WP_071456528.1

22. Guanylate kinase (GMP:ATP), EC 2.7.4.8
   ATP + GMP <=> ADP + GDP  (cytosol)
   Genes: WP_071456042.1

23. 5'-nucleotidase (GMP), EC 3.1.3.5
   GMP + H2O => Guanosine + Phosphate  (cytosol)
   Genes: WP_071456840.1 or WP_071457202.1

24. Purine-nucleoside phosphorylase (Guanosine), EC 2.4.2.15
   Guanosine + Phosphate <=> Guanine + Alpha-D-Ribose 1-phosphate  (cytosol)
   Genes: WP_071455960.1 or WP_071455961.1

25. Purine-nucleoside phosphorylase (Adenosine), EC 2.4.2.1
   Adenosine + Phosphate <=> Adenine + Alpha-D-Ribose 1-phosphate  (cytosol)
   Genes: WP_071455960.1 or WP_071455961.1

26. Adenine deaminase, EC 3.5.4.2
   Adenine + H+ + H2O => Hypoxanthine + Ammonium  (cytosol)
   Genes: WP_071457805.1

27. Adenine phosphoribosyltransferase, EC 2.4.2.8
   Adenine + 5-Phospho-alpha-D-ribose 1-diphosphate => AMP + Diphosphate  (cytosol)
   Genes: WP_071456292.1 or WP_071456528.1

28. Purine-nucleoside phosphorylase (Xanthosine), EC 2.4.2.1
   Phosphate + Xanthosine <=> Alpha-D-Ribose 1-phosphate + Xanthine  (cytosol)
   Genes: WP_071455960.1 or WP_071455961.1

29. Pyrimidine-nucleoside phosphorylase (uracil), EC 2.4.2.3
   Phosphate + Uridine <=> Alpha-D-Ribose 1-phosphate + Uracil  (cytosol)
   Genes: WP_071455953.1 or WP_071456266.1

30. Uracil phosphoribosyltransferase, EC 2.4.2.9
   5-Phospho-alpha-D-ribose 1-diphosphate + Uracil => Diphosphate + UMP  (cytosol)
   Genes: WP_071456897.1 or WP_071457218.1

31. 5'-nucleotidase (UMP), EC 3.1.3.5
   H2O + UMP => Phosphate + Uridine  (cytosol)
   Genes: WP_071456133.1 or WP_071456840.1 or WP_071457202.1 or WP_084657227.1

32. Uridine kinase  ATPUridine, EC 2.7.1.48
   ATP + Uridine => ADP + H+ + UMP  (cytosol)
   Genes: WP_071457153.1

33. UMP kinase, EC 2.7.4.4
   ATP + UMP <=> ADP + UDP  (cytosol)
   Genes: WP_071456565.1 or WP_071457047.1

34. Uridine kinase (GTP:Uridine), EC 2.7.1.48
   GTP + Uridine => GDP + H+ + UMP  (cytosol)
   Genes: WP_071457153.1

35. Xanthine phosphoribosyltransferase, EC 2.4.2.8
   5-Phospho-alpha-D-ribose 1-diphosphate + Xanthine => Diphosphate + Xanthosine 5'-phosphate  (cytosol)
   Genes: WP_071457130.1

36. 5'-nucleotidase (XMP), EC 3.1.3.5
   H2O + Xanthosine 5'-phosphate => Phosphate + Xanthosine  (cytosol)
   Genes: WP_071456840.1 or WP_071457202.1

37. Cytosine deaminase, EC 3.5.4.1
   Cytosine + H+ + H2O => Ammonium + Uracil  (cytosol)
   Genes: WP_071456264.1

38. Cytidylate kinase (CMP), EC 2.7.4.25
   ATP + CMP <=> ADP + CDP  (cytosol)
   Genes: WP_071457047.1

39. Ribonucleoside-diphosphate reductase (CDP), EC 1.17.4.1
   CDP + Reduced thioredoxin => DCDP + H2O + Oxidized thioredoxin  (cytosol)
   Genes: WP_071456164.1 and WP_071457802.1

40. Cytidylate kinase (dCMP), EC 2.7.4.25
   ATP + DCMP <=> ADP + DCDP  (cytosol)
   Genes: WP_071457047.1

41. Deoxyadenylate kinase, EC 2.7.4.3
   ATP + DAMP <=> ADP + DADP  (cytosol)
   Genes: WP_071457039.1 or WP_071457746.1

42. Deoxyguanylate kinase (dGMP:ATP), EC 2.7.4.8
   ATP + DGMP <=> ADP + DGDP  (cytosol)
   Genes: WP_071456042.1

43. GTP amine hydrolysis (spontaneous)
   GTP + H+ + H2O => Ammonium + XTP  (cytosol)
   Genes: none (spontaneous)

44. Nucleoside triphosphate pyrophosphorylase (xtp), EC 3.6.1.66
   H2O + XTP => H+ + Diphosphate + Xanthosine 5'-phosphate  (cytosol)
   Genes: WP_071456661.1 or WP_071457027.1

45. Nucleoside-diphosphate kinase (ATP:GDP), EC 2.7.4.6
   ATP + GDP <=> ADP + GTP  (cytosol)

46. Nucleoside-diphosphate kinase (ATP:UDP), EC 2.7.4.6
   ATP + UDP <=> ADP + UTP  (cytosol)

47. Ribonucleoside triphosphate reductase  UTP, EC 1.17.4.2
   Reduced thioredoxin + UTP => DUTP + H2O + Oxidized thioredoxin  (cytosol)
   Genes: WP_071456361.1

48. DUTP diphosphatase, EC 3.6.1.23
   DUTP + H2O => DUMP + H+ + Diphosphate  (cytosol)
   Genes: WP_071457618.1

49. 5'-nucleotidase (dUMP), EC 3.1.3.89
   DUMP + H2O => Deoxyuridine + Phosphate  (cytosol)
   Genes: WP_071456133.1 or WP_071456840.1 or WP_071456886.1 or WP_084657227.1

50. Deoxyuridine kinase (ATP:Deoxyuridine), EC 2.7.1.21
   ATP + Deoxyuridine => ADP + DUMP + H+  (cytosol)
   Genes: WP_071457223.1

51. Thymidylate synthase, EC 2.1.1.45
   DUMP + 5,10-Methylenetetrahydrofolate => 7,8-Dihydrofolate + DTMP  (cytosol)
   Genes: WP_071457072.1

52. DTMP kinase, EC 2.7.4.9
   ATP + DTMP <=> ADP + DTDP  (cytosol)
   Genes: WP_071457137.1

53. Nucleoside-diphosphate kinase (ATP:dTDP), EC 2.7.4.6
   ATP + DTDP <=> ADP + DTTP  (cytosol)

54. 5'-nucleotidase (dTMP), EC 3.1.3.89
   DTMP + H2O => Phosphate + Thymidine  (cytosol)
   Genes: WP_071456133.1 or WP_071456840.1 or WP_071456886.1 or WP_084657227.1

55. Thymidine kinase (ATP:thymidine), EC 2.7.1.21
   ATP + Thymidine => ADP + DTMP + H+  (cytosol)
   Genes: WP_071457223.1

56. Uridylate kinase (dUMP), EC 2.7.4.9
   ATP + DUMP <=> ADP + DUDP  (cytosol)
   Genes: WP_071456565.1 or WP_071457047.1 or WP_071457137.1

57. Nucleoside-diphosphate kinase (ATP:dUDP), EC 2.7.4.6
   ATP + DUDP <=> ADP + DUTP  (cytosol)

58. Nicotinate-nucleotide adenylyltransferase, EC 2.7.7.18
   ATP + H+ + Nicotinate D-ribonucleotide <=> Deamino-NAD+ + Diphosphate  (cytosol)
   Genes: WP_071457263.1

59. 5'-nucleotidase (dCMP), EC 3.1.3.89
   DCMP + H2O => Deoxycytidine + Phosphate  (cytosol)
   Genes: WP_071456840.1 or WP_071456886.1

60. Deoxycytidine deaminase, EC 3.5.4.5
   Deoxycytidine + H+ + H2O => Deoxyuridine + Ammonium  (cytosol)
   Genes: WP_071455954.1 or WP_071456160.1

61. 5'-nucleotidase (CMP), EC 3.1.3.91
   CMP + H2O => Cytidine + Phosphate  (cytosol)
   Genes: WP_071456840.1 or WP_071457202.1

62. Cytidine deaminase, EC 3.5.4.5
   Cytidine + H+ + H2O => Ammonium + Uridine  (cytosol)
   Genes: WP_071455954.1 or WP_071456160.1

63. ATP:cytidine 5'-phosphotransferase, EC 2.7.1.48
   ATP + Cytidine => ADP + CMP + H+  (cytosol)
   Genes: WP_071457153.1

64. Cytidine kinase (GTP), EC 2.7.1.48
   Cytidine + GTP => CMP + GDP + H+  (cytosol)
   Genes: WP_071457153.1

65. 5'-nucleotidase (dAMP), EC 3.1.3.89
   DAMP + H2O => Deoxyadenosine + Phosphate  (cytosol)
   Genes: WP_071456840.1 or WP_071456886.1

66. 5'-nucleotidase (AMP), EC 3.1.3.5
   AMP + H2O => Adenosine + Phosphate  (cytosol)
   Genes: WP_071456840.1 or WP_071457202.1

67. 5'-nucleotidase (dGMP), EC 3.1.3.89
   DGMP + H2O => Deoxyguanosine + Phosphate  (cytosol)
   Genes: WP_071456840.1 or WP_071456886.1

68. Nucleoside-triphosphatase (GTP), EC 3.6.5.6
   GTP + H2O => GDP + H+ + Phosphate  (cytosol)
   Genes: WP_071456050.1

69. Nucleoside-triphosphatase (CTP), EC 3.6.1.5
   CTP + H2O => CDP + H+ + Phosphate  (cytosol)
   Genes: WP_071456050.1

70. Ribonucleoside-diphosphate reductase (GDP), EC 1.17.4.1
   GDP + Reduced thioredoxin => DGDP + H2O + Oxidized thioredoxin  (cytosol)
   Genes: WP_071456164.1 and WP_071457802.1

71. Ribonucleoside triphosphate reductase  ATP, EC 1.17.4.2
   ATP + Reduced thioredoxin => DATP + H2O + Oxidized thioredoxin  (cytosol)
   Genes: WP_071456361.1

72. DATP amine hydrolysis (spontaneous)
   DATP + H+ + H2O => DITP + Ammonium  (cytosol)
   Genes: none (spontaneous)

73. Nucleoside triphosphate pyrophosphorylase (ditp), EC 3.6.1.66
   DITP + H2O => DIMP + H+ + Diphosphate  (cytosol)
   Genes: WP_071456661.1 or WP_071457027.1

74. 5'-nucleotidase (dIMP)
   DIMP + H2O => Deoxyinosine + Phosphate  (cytosol)
   Genes: WP_071456886.1

75. Ribonucleoside triphosphate reductase  GTP, EC 1.17.4.2
   GTP + Reduced thioredoxin => DGTP + H2O + Oxidized thioredoxin  (cytosol)
   Genes: WP_071456361.1

76. Ribonucleoside triphosphate reductase  CTP, EC 1.17.4.2
   CTP + Reduced thioredoxin => DCTP + H2O + Oxidized thioredoxin  (cytosol)
   Genes: WP_071456361.1